Hypericibacter-adhaerens (paromita98/RECONSTRUCTION-OF-GENOME-SCALE-METABOLIC-MODEL): ethanol degradation III
Organism: Hypericibacter adhaerens
26 reactions and 41 genes.

- H2O + NADP + 2,5-Dioxopentanoate <=> 2 H+ + 2-Oxoglutarate + NADPH in the cytosol. 2,5-dioxopentanoate:NADP+ 5-oxidoreductase (EC 1.2.1.3, 1.1.1.70), encoded by NZ_CP042582_1_1089426_1090826 or NZ_CP042582_1_1453657_1452206 or NZ_CP042582_1_1991467_1992936 or NZ_CP042582_1_2425901_2427379 or NZ_CP042582_1_2951513_2950020 or NZ_CP042582_1_2965611_2967056 or NZ_CP042582_1_3060313_3058838 or NZ_CP042582_1_3361467_3360052 or NZ_CP042582_1_4032041_4030596 or NZ_CP042582_1_4076537_4075089 or NZ_CP042582_1_4664060_4662630 or NZ_CP042582_1_5062101_5063570 or NZ_CP042582_1_5118402_5119871 or NZ_CP042582_1_5321952_5320549 or NZ_CP042582_1_5355824_5357293 or NZ_CP042582_1_714560_713142 or NZ_CP042582_1_716219_714801 or NZ_CP042582_1_722173_720722 or NZ_CP042582_1_957143_958567. KEGG R00264; MetaNetX MNXR106443.
- H2O + NAD + Acetaldehyde => 2 H+ + NADH + Acetate in the cytosol. Acetaldehyde:NAD+ oxidoreductase (EC 1.2.1.5), encoded by NZ_CP042582_1_1089426_1090826 or NZ_CP042582_1_1453657_1452206 or NZ_CP042582_1_1991479_1992948 or NZ_CP042582_1_2425901_2427379 or NZ_CP042582_1_2951513_2950020 or NZ_CP042582_1_2965782_2967065 or NZ_CP042582_1_3060313_3058838 or NZ_CP042582_1_3361473_3360076 or NZ_CP042582_1_4032050_4030602 or NZ_CP042582_1_4076537_4075089 or NZ_CP042582_1_5062101_5063570 or NZ_CP042582_1_5118414_5119880 or NZ_CP042582_1_5355824_5357293 or NZ_CP042582_1_714560_713142 or NZ_CP042582_1_716219_714801 or NZ_CP042582_1_722167_720719 or NZ_CP042582_1_957101_958552. KEGG R00710; MetaNetX MNXR95749.
- ATP + CoA + Acetate => PPi + H+ + AMP + Acetyl-CoA in the cytosol. Acetate:CoA ligase (AMP-forming) (EC 6.2.1.1), encoded by NZ_CP042582_1_4419776_4417920 or NZ_CP042582_1_5473348_5471387 or NZ_CP042582_1_5735151_5733220. KEGG R00235; MetaNetX MNXR95413.
- ATP + Acetate => PPi + Acetyl adenylate in the cytosol. ATP:acetate adenylyltransferase (EC 6.2.1.1), encoded by NZ_CP042582_1_4419776_4417920 or NZ_CP042582_1_5473348_5471387 or NZ_CP042582_1_5735151_5733220. KEGG R00316; MetaNetX MNXR105307.
- CoA + Acetyl adenylate => H+ + AMP + Acetyl-CoA in the cytosol. acetyl adenylate:CoA acetyltransferase (EC 6.2.1.1), encoded by NZ_CP042582_1_4419776_4417920 or NZ_CP042582_1_5473348_5471387 or NZ_CP042582_1_5735151_5733220. KEGG R00236; MetaNetX MNXR105304.
- 2 H+ + NADH + beta-Alanine <=> H2O + NAD + 3-Aminopropanal in the cytosol. 3-aminopropanal:NAD+ oxidoreductase (EC 1.2.1.5), encoded by NZ_CP042582_1_1089426_1090826 or NZ_CP042582_1_1453657_1452206 or NZ_CP042582_1_1991479_1992948 or NZ_CP042582_1_2425901_2427379 or NZ_CP042582_1_2951513_2950020 or NZ_CP042582_1_2965602_2967047 or NZ_CP042582_1_3060313_3058838 or NZ_CP042582_1_3361473_3360076 or NZ_CP042582_1_4032050_4030602 or NZ_CP042582_1_4076537_4075089 or NZ_CP042582_1_5062101_5063570 or NZ_CP042582_1_5118402_5119871 or NZ_CP042582_1_5355824_5357293 or NZ_CP042582_1_714560_713142 or NZ_CP042582_1_716219_714801 or NZ_CP042582_1_722167_720719 or NZ_CP042582_1_957101_958552. KEGG R00904; MetaNetX MNXR95748.
- H2O + NAD + D-Glyceraldehyde => 2 H+ + NADH + Glycerate in the cytosol. D-Glyceraldehyde:NAD+ oxidoreductase (EC 1.2.1.3, 1.1.1.70), encoded by NZ_CP042582_1_1089426_1090826 or NZ_CP042582_1_1453657_1452206 or NZ_CP042582_1_1991488_1992942 or NZ_CP042582_1_2425901_2427379 or NZ_CP042582_1_2951513_2950020 or NZ_CP042582_1_2965602_2967047 or NZ_CP042582_1_3060313_3058838 or NZ_CP042582_1_3361467_3360052 or NZ_CP042582_1_4032050_4030602 or NZ_CP042582_1_4076537_4075089 or NZ_CP042582_1_5062143_5063585 or NZ_CP042582_1_5118402_5119871 or NZ_CP042582_1_5355824_5357293 or NZ_CP042582_1_714560_713142 or NZ_CP042582_1_716219_714801 or NZ_CP042582_1_722218_720725 or NZ_CP042582_1_957143_958567. KEGG R01752; MetaNetX MNXR100310.
- H2O + NADP + 4-Aminobutanal => 2 H+ + NADPH + GABA in the cytosol. 4-Aminobutyraldehyde:NAD+ oxidoreductase (EC 1.2.1.3, 1.1.1.70), encoded by NZ_CP042582_1_1089426_1090826 or NZ_CP042582_1_1453657_1452206 or NZ_CP042582_1_1991488_1992942 or NZ_CP042582_1_2425901_2427379 or NZ_CP042582_1_2951513_2950020 or NZ_CP042582_1_2965602_2967047 or NZ_CP042582_1_3060313_3058838 or NZ_CP042582_1_3361467_3360052 or NZ_CP042582_1_4032050_4030602 or NZ_CP042582_1_4076537_4075089 or NZ_CP042582_1_5062143_5063585 or NZ_CP042582_1_5118402_5119871 or NZ_CP042582_1_5355824_5357293 or NZ_CP042582_1_714560_713142 or NZ_CP042582_1_716219_714801 or NZ_CP042582_1_722218_720725 or NZ_CP042582_1_957143_958567. KEGG R01986; MetaNetX MNXR94991.
- H2O + NAD + 4-Aminobutanal => 2 H+ + NADH + GABA in the cytosol. 4-aminobutanal:NAD+ 1-oxidoreductase (EC 1.2.1.3, 1.1.1.70), encoded by NZ_CP042582_1_1089426_1090826 or NZ_CP042582_1_1453657_1452206 or NZ_CP042582_1_1991488_1992942 or NZ_CP042582_1_2425901_2427379 or NZ_CP042582_1_2951513_2950020 or NZ_CP042582_1_2965602_2967047 or NZ_CP042582_1_3060313_3058838 or NZ_CP042582_1_3361467_3360052 or NZ_CP042582_1_4032050_4030602 or NZ_CP042582_1_4076537_4075089 or NZ_CP042582_1_5062143_5063585 or NZ_CP042582_1_5118402_5119871 or NZ_CP042582_1_5355824_5357293 or NZ_CP042582_1_714560_713142 or NZ_CP042582_1_716219_714801 or NZ_CP042582_1_722173_720722 or NZ_CP042582_1_957143_958567. KEGG R02549; MetaNetX MNXR95191.
- H2O + NAD + Indoleacetaldehyde <=> 2 H+ + NADH + Indoleacetate in the cytosol. Indole-3-acetaldehyde:NAD+ oxidoreductase (EC 1.2.1.3, 1.1.1.70), encoded by NZ_CP042582_1_1089426_1090826 or NZ_CP042582_1_1453657_1452206 or NZ_CP042582_1_1991488_1992942 or NZ_CP042582_1_2425901_2427379 or NZ_CP042582_1_2951513_2950020 or NZ_CP042582_1_2965602_2967047 or NZ_CP042582_1_3060313_3058838 or NZ_CP042582_1_3361467_3360052 or NZ_CP042582_1_4032050_4030602 or NZ_CP042582_1_4076537_4075089 or NZ_CP042582_1_5062143_5063585 or NZ_CP042582_1_5118402_5119871 or NZ_CP042582_1_5355824_5357293 or NZ_CP042582_1_714560_713142 or NZ_CP042582_1_716219_714801 or NZ_CP042582_1_722218_720725 or NZ_CP042582_1_957143_958567. KEGG R02678; MetaNetX MNXR95744.
- H2O + NAD + 2-Propyn-1-al <=> 2 H+ + NADH + Propynoate in the cytosol. 2-Propyn-1-al:NAD+ oxidoreductase (EC 1.2.1.3, 1.1.1.70), encoded by NZ_CP042582_1_1089426_1090826 or NZ_CP042582_1_1453657_1452206 or NZ_CP042582_1_1991488_1992942 or NZ_CP042582_1_2425901_2427379 or NZ_CP042582_1_2951513_2950020 or NZ_CP042582_1_2965602_2967047 or NZ_CP042582_1_3060313_3058838 or NZ_CP042582_1_3361467_3360052 or NZ_CP042582_1_4032050_4030602 or NZ_CP042582_1_4076537_4075089 or NZ_CP042582_1_5062143_5063585 or NZ_CP042582_1_5118402_5119871 or NZ_CP042582_1_5355824_5357293 or NZ_CP042582_1_714560_713142 or NZ_CP042582_1_716219_714801 or NZ_CP042582_1_722218_720725 or NZ_CP042582_1_957143_958567. KEGG R02940; MetaNetX MNXR107839.
- 2 H2O + NAD + Glucurone => 3 H+ + NADH + D-Glucarate in the cytosol. D-Glucuronolactone:NAD+ oxidoreductase (EC 1.2.1.3, 1.1.1.70), encoded by NZ_CP042582_1_1089426_1090826 or NZ_CP042582_1_1453657_1452206 or NZ_CP042582_1_1991488_1992942 or NZ_CP042582_1_2425901_2427379 or NZ_CP042582_1_2951513_2950020 or NZ_CP042582_1_2965602_2967047 or NZ_CP042582_1_3060313_3058838 or NZ_CP042582_1_3361467_3360052 or NZ_CP042582_1_4032050_4030602 or NZ_CP042582_1_4076537_4075089 or NZ_CP042582_1_5062143_5063585 or NZ_CP042582_1_5118402_5119871 or NZ_CP042582_1_5355824_5357293 or NZ_CP042582_1_714560_713142 or NZ_CP042582_1_716219_714801 or NZ_CP042582_1_722218_720725 or NZ_CP042582_1_957143_958567. KEGG R02957; MetaNetX MNXR95753.
- H2O + NAD + 4-Trimethylammoniobutanal <=> 2 H+ + NADH + gamma-butyrobetaine in the cytosol. 4-Trimethylammoniobutanal:NAD+ 1-oxidoreductase (EC 1.2.1.3, 1.1.1.70), encoded by NZ_CP042582_1_1089426_1090826 or NZ_CP042582_1_1453657_1452206 or NZ_CP042582_1_1991479_1992948 or NZ_CP042582_1_2425901_2427379 or NZ_CP042582_1_2951513_2950020 or NZ_CP042582_1_2965629_2967080 or NZ_CP042582_1_3060313_3058838 or NZ_CP042582_1_3361467_3360052 or NZ_CP042582_1_4032008_4030599 or NZ_CP042582_1_4076537_4075089 or NZ_CP042582_1_4664108_4662582 or NZ_CP042582_1_5062143_5063585 or NZ_CP042582_1_5118414_5119880 or NZ_CP042582_1_5321901_5320552 or NZ_CP042582_1_5355824_5357293 or NZ_CP042582_1_714560_713142 or NZ_CP042582_1_716219_714801 or NZ_CP042582_1_722155_720719 or NZ_CP042582_1_957143_958567. KEGG R03283; MetaNetX MNXR108074.
- H2O + NAD + Protocatechuatealdehyde <=> 2 H+ + NADH + Homoprotocatechuate in the cytosol. 3,4-Dihydroxyphenylacetaldehyde:NAD+ oxidoreductase (EC 1.2.1.29), encoded by NZ_CP042582_1_1089414_1090832 or NZ_CP042582_1_1453657_1452206 or NZ_CP042582_1_1991479_1992948 or NZ_CP042582_1_2425892_2427355 or NZ_CP042582_1_2951513_2950020 or NZ_CP042582_1_2965602_2967047 or NZ_CP042582_1_3060313_3058838 or NZ_CP042582_1_3361473_3360076 or NZ_CP042582_1_4032008_4030599 or NZ_CP042582_1_4076537_4075089 or NZ_CP042582_1_4664084_4662636 or NZ_CP042582_1_5062101_5063570 or NZ_CP042582_1_5118414_5119880 or NZ_CP042582_1_5355824_5357293 or NZ_CP042582_1_714560_713142 or NZ_CP042582_1_716219_714801 or NZ_CP042582_1_722167_720719 or NZ_CP042582_1_957101_958552. KEGG R03300; MetaNetX MNXR94831.
- H2O + NAD + 3-Oxo-2-methylpropanoate <=> 2 H+ + NADH + Methylmalonate in the cytosol. (S)-Methylmalonate semialdehyde:NAD+ oxidoreductase (EC 1.2.1.3, 1.1.1.70), encoded by NZ_CP042582_1_1089426_1090826 or NZ_CP042582_1_1453657_1452206 or NZ_CP042582_1_1991488_1992942 or NZ_CP042582_1_2425901_2427379 or NZ_CP042582_1_2951513_2950020 or NZ_CP042582_1_2965602_2967047 or NZ_CP042582_1_3060313_3058838 or NZ_CP042582_1_3361467_3360052 or NZ_CP042582_1_4032050_4030602 or NZ_CP042582_1_4076537_4075089 or NZ_CP042582_1_5062143_5063585 or NZ_CP042582_1_5118402_5119871 or NZ_CP042582_1_5355824_5357293 or NZ_CP042582_1_714560_713142 or NZ_CP042582_1_716219_714801 or NZ_CP042582_1_722218_720725 or NZ_CP042582_1_957143_958567.
- H2O + NAD + Imidazole acetaldehyde <=> 2 H+ + NADH + 4-Imidazoleacetate in the cytosol. Imidazole acetaldehyde:NAD+ oxidoreductase (EC 1.2.1.3, 1.1.1.70), encoded by NZ_CP042582_1_1089426_1090826 or NZ_CP042582_1_1453657_1452206 or NZ_CP042582_1_1991488_1992942 or NZ_CP042582_1_2425901_2427379 or NZ_CP042582_1_2951513_2950020 or NZ_CP042582_1_2965602_2967047 or NZ_CP042582_1_3060313_3058838 or NZ_CP042582_1_3361467_3360052 or NZ_CP042582_1_4032050_4030602 or NZ_CP042582_1_4076537_4075089 or NZ_CP042582_1_5062143_5063585 or NZ_CP042582_1_5118402_5119871 or NZ_CP042582_1_5355824_5357293 or NZ_CP042582_1_714560_713142 or NZ_CP042582_1_716219_714801 or NZ_CP042582_1_722218_720725 or NZ_CP042582_1_957143_958567. KEGG R04065; MetaNetX MNXR95745.
- H2O + NAD + 3alpha,7alpha-Dihydroxy-5beta-cholestan-26-al <=> 2 H+ + NADH + 3alpha,7alpha-Dihydroxy-5beta-cholestanate in the cytosol. 3alpha,7alpha-Dihydroxy-5beta-cholestan-26-al:NAD+ oxidoreductase (EC 1.2.1.3, 1.1.1.70), encoded by NZ_CP042582_1_1089426_1090826 or NZ_CP042582_1_1453657_1452206 or NZ_CP042582_1_1991488_1992942 or NZ_CP042582_1_2425901_2427379 or NZ_CP042582_1_2951513_2950020 or NZ_CP042582_1_2965602_2967047 or NZ_CP042582_1_3060313_3058838 or NZ_CP042582_1_3361467_3360052 or NZ_CP042582_1_4032050_4030602 or NZ_CP042582_1_4076537_4075089 or NZ_CP042582_1_5062143_5063585 or NZ_CP042582_1_5118402_5119871 or NZ_CP042582_1_5355824_5357293 or NZ_CP042582_1_714560_713142 or NZ_CP042582_1_716219_714801 or NZ_CP042582_1_722218_720725 or NZ_CP042582_1_957143_958567. KEGG R04506; MetaNetX MNXR108934.
- H2O + NAD + 3,4-Dihydroxymandelaldehyde <=> 2 H+ + NADH + Dihydroxymandelic acid in the cytosol. 3,4-Dihydroxymandelaldehyde:NAD+ oxidoreductase (EC 1.2.1.5), encoded by NZ_CP042582_1_1089426_1090826 or NZ_CP042582_1_1453657_1452206 or NZ_CP042582_1_1991479_1992948 or NZ_CP042582_1_2425901_2427379 or NZ_CP042582_1_2951513_2950020 or NZ_CP042582_1_2965782_2967065 or NZ_CP042582_1_3060313_3058838 or NZ_CP042582_1_3361473_3360076 or NZ_CP042582_1_4032050_4030602 or NZ_CP042582_1_4076537_4075089 or NZ_CP042582_1_5062101_5063570 or NZ_CP042582_1_5118414_5119880 or NZ_CP042582_1_5355824_5357293 or NZ_CP042582_1_714560_713142 or NZ_CP042582_1_716219_714801 or NZ_CP042582_1_722167_720719 or NZ_CP042582_1_957101_958552. KEGG R04882; MetaNetX MNXR109188.
- H2O + NAD + 3-Methoxy-4-hydroxyphenylglycolaldehyde <=> 2 H+ + NADH + Vanillylmandelic acid in the cytosol. 3-Methoxy-4-hydroxyphenylglycolaldehyde:NAD+ oxidoreductase (EC 1.2.1.5), encoded by NZ_CP042582_1_1089426_1090826 or NZ_CP042582_1_1453657_1452206 or NZ_CP042582_1_1991479_1992948 or NZ_CP042582_1_2425901_2427379 or NZ_CP042582_1_2951513_2950020 or NZ_CP042582_1_2965782_2967065 or NZ_CP042582_1_3060313_3058838 or NZ_CP042582_1_3361473_3360076 or NZ_CP042582_1_4032050_4030602 or NZ_CP042582_1_4076537_4075089 or NZ_CP042582_1_5062101_5063570 or NZ_CP042582_1_5118414_5119880 or NZ_CP042582_1_5355824_5357293 or NZ_CP042582_1_714560_713142 or NZ_CP042582_1_716219_714801 or NZ_CP042582_1_722167_720719 or NZ_CP042582_1_957101_958552. KEGG R04891; MetaNetX MNXR109196.
- H2O + NAD + 5-Hydroxyindoleacetaldehyde <=> 2 H+ + NADH + 5-Hydroxyindoleacetate in the cytosol. 5-Hydroxyindoleacetaldehyde:NAD+ oxidoreductase (EC 1.2.1.3, 1.1.1.70), encoded by NZ_CP042582_1_1089426_1090826 or NZ_CP042582_1_1453657_1452206 or NZ_CP042582_1_1991488_1992942 or NZ_CP042582_1_2425901_2427379 or NZ_CP042582_1_2951513_2950020 or NZ_CP042582_1_2965602_2967047 or NZ_CP042582_1_3060313_3058838 or NZ_CP042582_1_3361467_3360052 or NZ_CP042582_1_4032050_4030602 or NZ_CP042582_1_4076537_4075089 or NZ_CP042582_1_5062143_5063585 or NZ_CP042582_1_5118402_5119871 or NZ_CP042582_1_5355824_5357293 or NZ_CP042582_1_714560_713142 or NZ_CP042582_1_716219_714801 or NZ_CP042582_1_722218_720725 or NZ_CP042582_1_957143_958567. KEGG R04903; MetaNetX MNXR109205.
- H2O + NAD + N4-Acetylaminobutanal <=> 2 H+ + NADH + 4-Acetamidobutanoate in the cytosol. N4-Acetylaminobutanal:NAD+ oxidoreductase (EC 1.2.1.3, 1.1.1.70), encoded by NZ_CP042582_1_1089426_1090826 or NZ_CP042582_1_1453657_1452206 or NZ_CP042582_1_1991488_1992942 or NZ_CP042582_1_2425901_2427379 or NZ_CP042582_1_2951513_2950020 or NZ_CP042582_1_2965602_2967047 or NZ_CP042582_1_3060313_3058838 or NZ_CP042582_1_3361467_3360052 or NZ_CP042582_1_4032050_4030602 or NZ_CP042582_1_4076537_4075089 or NZ_CP042582_1_5062143_5063585 or NZ_CP042582_1_5118402_5119871 or NZ_CP042582_1_5355824_5357293 or NZ_CP042582_1_714560_713142 or NZ_CP042582_1_716219_714801 or NZ_CP042582_1_722218_720725 or NZ_CP042582_1_957143_958567. KEGG R05050; MetaNetX MNXR101805.
- H2O + NAD + 2-Chloroethanal <=> 2 H+ + NADH + Chloroacetic acid in the cytosol. Chloroacetaldehyde:NAD+ oxidoreductase (EC 1.2.1.3, 1.1.1.70), encoded by NZ_CP042582_1_1089426_1090826 or NZ_CP042582_1_1453657_1452206 or NZ_CP042582_1_1991488_1992942 or NZ_CP042582_1_2425901_2427379 or NZ_CP042582_1_2951513_2950020 or NZ_CP042582_1_2965602_2967047 or NZ_CP042582_1_3060313_3058838 or NZ_CP042582_1_3361467_3360052 or NZ_CP042582_1_4032050_4030602 or NZ_CP042582_1_4076537_4075089 or NZ_CP042582_1_5062143_5063585 or NZ_CP042582_1_5118402_5119871 or NZ_CP042582_1_5355824_5357293 or NZ_CP042582_1_714560_713142 or NZ_CP042582_1_716219_714801 or NZ_CP042582_1_722218_720725 or NZ_CP042582_1_957143_958567. KEGG R05286; MetaNetX MNXR109457.
- H2O + NAD + Perillaldehyde <=> 2 H+ + NADH + Perillic acid in the cytosol. Aldehyde:NAD+ oxidoreductase (EC 1.2.1.3, 1.1.1.70), encoded by NZ_CP042582_1_1089426_1090826 or NZ_CP042582_1_1453657_1452206 or NZ_CP042582_1_1991488_1992942 or NZ_CP042582_1_2425901_2427379 or NZ_CP042582_1_2951513_2950020 or NZ_CP042582_1_2965602_2967047 or NZ_CP042582_1_3060313_3058838 or NZ_CP042582_1_3361467_3360052 or NZ_CP042582_1_4032050_4030602 or NZ_CP042582_1_4076537_4075089 or NZ_CP042582_1_5062143_5063585 or NZ_CP042582_1_5118402_5119871 or NZ_CP042582_1_5355824_5357293 or NZ_CP042582_1_714560_713142 or NZ_CP042582_1_716219_714801 or NZ_CP042582_1_722218_720725 or NZ_CP042582_1_957143_958567. KEGG R06366; MetaNetX MNXR110183.
- H2O + NAD + octanal <=> 2 H+ + NADH + octanoate in the cytosol. 1-octanal dehydrogenase (NAD+) (EC 1.2.1.3, 1.1.1.70), encoded by NZ_CP042582_1_1089426_1090826 or NZ_CP042582_1_1453657_1452206 or NZ_CP042582_1_1991488_1992942 or NZ_CP042582_1_2425901_2427379 or NZ_CP042582_1_2951513_2950020 or NZ_CP042582_1_2965602_2967047 or NZ_CP042582_1_3060313_3058838 or NZ_CP042582_1_3361467_3360052 or NZ_CP042582_1_4032050_4030602 or NZ_CP042582_1_4076537_4075089 or NZ_CP042582_1_5062143_5063585 or NZ_CP042582_1_5118402_5119871 or NZ_CP042582_1_5355824_5357293 or NZ_CP042582_1_714560_713142 or NZ_CP042582_1_716219_714801 or NZ_CP042582_1_722218_720725 or NZ_CP042582_1_957143_958567. MetaNetX MNXR95760.
- H2O + NAD + 1-Octanal <=> 2 H+ + NADH + octanoate in the cytosol. fatty aldehyde dehydrogenase (EC 1.2.1.3, 1.1.1.70), encoded by NZ_CP042582_1_1089426_1090826 or NZ_CP042582_1_1453657_1452206 or NZ_CP042582_1_1991488_1992942 or NZ_CP042582_1_2425901_2427379 or NZ_CP042582_1_2951513_2950020 or NZ_CP042582_1_2965602_2967047 or NZ_CP042582_1_3060313_3058838 or NZ_CP042582_1_3361467_3360052 or NZ_CP042582_1_4032050_4030602 or NZ_CP042582_1_4076537_4075089 or NZ_CP042582_1_5062143_5063585 or NZ_CP042582_1_5118402_5119871 or NZ_CP042582_1_5355824_5357293 or NZ_CP042582_1_714560_713142 or NZ_CP042582_1_716219_714801 or NZ_CP042582_1_722218_720725 or NZ_CP042582_1_957143_958567.
- H2O + NAD + 3-Butyn-1-al <=> 2 H+ + NADH + 3-Butynoate in the cytosol. 3-Butyn-1-al:NAD+ oxidoreductase (EC 1.2.1.3, 1.1.1.70), encoded by NZ_CP042582_1_1089426_1090826 or NZ_CP042582_1_1453657_1452206 or NZ_CP042582_1_1991488_1992942 or NZ_CP042582_1_2425901_2427379 or NZ_CP042582_1_2951513_2950020 or NZ_CP042582_1_2965602_2967047 or NZ_CP042582_1_3060313_3058838 or NZ_CP042582_1_3361467_3360052 or NZ_CP042582_1_4032050_4030602 or NZ_CP042582_1_4076537_4075089 or NZ_CP042582_1_5062143_5063585 or NZ_CP042582_1_5118402_5119871 or NZ_CP042582_1_5355824_5357293 or NZ_CP042582_1_714560_713142 or NZ_CP042582_1_716219_714801 or NZ_CP042582_1_722218_720725 or NZ_CP042582_1_957143_958567.

Genes: NZ_CP042582_1_4419776_4417920, NZ_CP042582_1_5473348_5471387, NZ_CP042582_1_5735151_5733220, NZ_CP042582_1_1089426_1090826, NZ_CP042582_1_1453657_1452206, NZ_CP042582_1_1991467_1992936, NZ_CP042582_1_2425901_2427379, NZ_CP042582_1_2951513_2950020, NZ_CP042582_1_2965611_2967056, NZ_CP042582_1_3060313_3058838, NZ_CP042582_1_3361467_3360052, NZ_CP042582_1_4032041_4030596, NZ_CP042582_1_4076537_4075089, NZ_CP042582_1_4664060_4662630, NZ_CP042582_1_5062101_5063570, NZ_CP042582_1_5118402_5119871, NZ_CP042582_1_5321952_5320549, NZ_CP042582_1_5355824_5357293, NZ_CP042582_1_714560_713142, NZ_CP042582_1_716219_714801, NZ_CP042582_1_722173_720722, NZ_CP042582_1_957143_958567, NZ_CP042582_1_1991479_1992948, NZ_CP042582_1_2965782_2967065, NZ_CP042582_1_3361473_3360076, NZ_CP042582_1_4032050_4030602, NZ_CP042582_1_5118414_5119880, NZ_CP042582_1_722167_720719, NZ_CP042582_1_957101_958552, NZ_CP042582_1_2965602_2967047, NZ_CP042582_1_1991488_1992942, NZ_CP042582_1_5062143_5063585, NZ_CP042582_1_722218_720725, NZ_CP042582_1_2965629_2967080, NZ_CP042582_1_4032008_4030599, NZ_CP042582_1_4664108_4662582, NZ_CP042582_1_5321901_5320552, NZ_CP042582_1_722155_720719, NZ_CP042582_1_1089414_1090832, NZ_CP042582_1_2425892_2427355, NZ_CP042582_1_4664084_4662636